Teichoic acid biosynthesis - Leptospira interrogans serovar Copenhageni
KEGG pathway lic00552
Organism: Leptospira interrogans serovar Copenhageni (Prokaryotes > Bacteria > Spirochaetota > Leptospira)
Derived from the reference map by orthology, which does not show that the pathway is active here.
Class: Metabolism > Glycan biosynthesis and metabolism

Reactions
- di-trans,poly-cis-Undecaprenyl diphosphate => di-trans,poly-cis-Undecaprenyl phosphate. di-trans,poly-cis-Undecaprenyl diphosphate + H2O <=> di-trans,poly-cis-Undecaprenyl phosphate + Orthophosphate (R05627, EC 3.6.1.27). Catalysed by undecaprenyl-diphosphatase: bacA (LIC_11457).
- N-Acetyl-alpha-D-glucosaminyl-diphospho-ditrans,octacis-undecaprenol + UDP-N-acetyl-D-mannosamine => N-Acetyl-beta-D-mannosaminyl-(1->4)-N-acetyl-alpha-D-glucosaminyl-diphospho-ditrans,octacis-undecaprenol. UDP-N-acetyl-D-mannosamine + N-Acetyl-alpha-D-glucosaminyl-diphospho-ditrans,octacis-undecaprenol <=> N-Acetyl-beta-D-mannosaminyl-(1->4)-N-acetyl-alpha-D-glucosaminyl-diphospho-ditrans,octacis-undecaprenol + UDP (R06129, EC 2.4.1.187). Catalysed by N-acetylglucosaminyldiphosphoundecaprenol N-acetyl-beta-D-mannosaminyltransferase: wecG (LIC_11914).

Other genes on the map
- LIC_12368: polyisoprenyl-teichoic acid--peptidoglycan teichoic acid transferase [K01005; EC 2.7.8.-]
